Organism: Hordeum vulgare
Source: MapMan bin assignment (PLAZA 5.0)

Genes assigned to this bin (1):
- Horvu_MOREX_5H01G301400

MapMan bin: RNA processing > messenger ribonucleoparticle (mRNP) export > TREX/THO mRNP trafficking complex > THO subcomplex > component THOC3/Tex1
Identifier: 16.10.1.1.3
Parent bin: RNA processing > messenger ribonucleoparticle (mRNP) export > TREX/THO mRNP trafficking complex > THO subcomplex
